Organism: Brassica napus
Source: MapMan bin assignment (PLAZA 5.0)

Genes assigned to this bin (10):
C05p63300, A08p16970, C07p60510, C05p39690, C01p04480, A03p62820, A05p43720, C05p30890, A05p25580, A09p34620

MapMan bin: Chromatin organisation > organelle machinery > SWI-B chromatin-remodeling complexes > component SWIB
Identifier: 12.6.1.1
Parent bin: Chromatin organisation > organelle machinery > SWI-B chromatin-remodeling complexes
